Proline biosynthesis in Leptodesmis sichuanensis A121

Genome GCF_021379005.1 (Cyanobacteriota); 3 of 4 orthologous groups present.

- ProB, Glutamate 5-kinase (COG0263; EC 2.7.2.11): KIK02_RS22995 (WP_233744835.1, 370 aa)
  L-glutamate + ATP = L-glutamyl 5-phosphate + ADP
- ProA, Gamma-glutamyl phosphate reductase (COG0014; EC 1.2.1.41): KIK02_RS07530 (WP_233747995.1, 440 aa), KIK02_RS08690 (WP_233748208.1, 422 aa)
  L-glutamate 5-semialdehyde + phosphate + NADP(+) = L-glutamyl 5-phosphate + NADPH + H(+)
- ProC, Pyrroline-5-carboxylate reductase (COG0345; EC 1.5.1.2): KIK02_RS10570 (WP_315874464.1, 272 aa)
  (1) L-proline + NAD(+) = (S)-1-pyrroline-5-carboxylate + NADH + 2 H(+). (2) L-proline + NADP(+) = (S)-1-pyrroline-5-carboxylate + NADPH + 2 H(+)
Not found in this genome: OCDMu (COG2423)
